Organism: Homoserinimonas aerilata. Proteins placed by automatic annotation (unreviewed entries).

Other members. Genes: FB562_0270 (A0A542YGJ1)

Pathway: protein glycosylation (protein modification) in Homoserinimonas aerilata.
